Pathway: Taurine and hypotaurine metabolism - Marinilongibacter aquaticus
KEGG pathway maqa00430
Organism: Marinilongibacter aquaticus (Prokaryotes > Bacteria > Bacteroidota > Marinilongibacter)
The steps and any description are KEGG's general ones. This genome's genes are matched to them by orthology.
Only part of this genome's gene assignments is listed here.
Class: Metabolism > Metabolism of other amino acids

Reactions
* Taurine => 5-L-Glutamyl-taurine. (5-L-Glutamyl)-peptide + Taurine <=> Peptide + 5-L-Glutamyl-taurine (R01687, EC 2.3.2.2). Catalysed by gamma-glutamyltranspeptidase / glutathione hydrolase: ggt (LAG90_14650).
